A KEGG organism pathway
Organism: Syngnathus scovelli (Gulf pipefish) (Eukaryotes > Animals > Fishes > other Teleostei)
The steps and any description are KEGG's general ones. This genome's genes are matched to them by orthology.

Genes
* chst1 (125967470): carbohydrate sulfotransferase 1 [K01022; EC 2.8.2.21]
* b3gnt2a (125968922): N-acetyllactosaminide beta-1,3-N-acetylglucosaminyltransferase 2a [K00741; EC 2.4.1.149]
* b3gnt7 (125969321): UDP-GlcNAc:betaGal beta-1,3-N-acetylglucosaminyltransferase 7 [K09664; EC 2.4.1.-]
* st3gal2 (125970632): CMP-N-acetylneuraminate-beta-galactosamide- alpha-2,3-sialyltransferase 2 [K03368; EC 2.4.3.2, 2.4.3.4]
* si:ch73-62b13.1 (125971254): carbohydrate sulfotransferase 1-like [K01022; EC 2.8.2.21]
* chst6 (125971333): carbohydrate sulfotransferase 6 [K09671; EC 2.8.2.-]
* si:dkey-199f5.8 (125974672): beta-1,4-galactosyltransferase 3 [K07968; EC 2.4.1.90, 2.4.1.38, 2.4.1.-]
* b4galt1l (125977506): beta-1,4-galactosyltransferase 1 [K07966; EC 2.4.1.22, 2.4.1.90, 2.4.1.38, 2.4.1.-]
* 125978120: beta-1,4-galactosyltransferase 3-like isoform X1 [K07968; EC 2.4.1.90, 2.4.1.38, 2.4.1.-]
* b3gnt2b (125978258): N-acetyllactosaminide beta-1,3-N-acetylglucosaminyltransferase 2 [K00741; EC 2.4.1.149]
* si:dkey-175m17.6 (125979526): N-acetyllactosaminide beta-1,3-N-acetylglucosaminyltransferase 2 [K00741; EC 2.4.1.149]
* b4galt4 (125982003): beta-1,4-galactosyltransferase 4 [K07969; EC 2.4.1.90, 2.4.1.275, 2.4.1.-]
* st3gal3b (125984889): ST3 beta-galactoside alpha-2,3-sialyltransferase 3b isoform X1 [K00781; EC 2.4.3.6]
* b4galt2 (125985016): beta-1,4-galactosyltransferase 2 [K07967; EC 2.4.1.22, 2.4.1.90, 2.4.1.38, 2.4.1.-]
* chst2b (125986204): carbohydrate sulfotransferase 2 [K04745; EC 2.8.2.-]
* 125986794: CMP-N-acetylneuraminate-beta-galactosamide- alpha-2,3-sialyltransferase 1-like [K00780; EC 2.4.3.2, 2.4.3.4]
* b4galt3 (125988919): beta-1,4-galactosyltransferase 3 isoform X1 [K07968; EC 2.4.1.90, 2.4.1.38, 2.4.1.-]
* b3gnt7l (125989008): UDP-GlcNAc:betaGal beta-1,3-N-acetylglucosaminyltransferase 7, like [K09664; EC 2.4.1.-]
* fut8b (125990685): alpha-(1,6)-fucosyltransferase [K00717; EC 2.4.1.68]
* si:dkey-160o24.3 (125990770): N-acetyllactosaminide beta-1,3-N-acetylglucosaminyltransferase 2 [K00741; EC 2.4.1.149]

The pathway described above: Glycosaminoglycan biosynthesis - keratan sulfate - Syngnathus scovelli (Gulf pipefish)
KEGG pathway sscv00533
Class: Metabolism > Glycan biosynthesis and metabolism

Keratan sulfate (KS) is a glycosaminoglycan with the basic disaccharide unit of N-acetyllactosamine, Gal(b1-4)GlcNAc(b1-3), with sulfate esters at C-6 of GlcNAc and Gal residues. There are two types of KS distinguished by the protein linkage: type I for N-linked via the N-glycan core structure and type II for O-linked via the O-glycan core 2 structure.

Related pathways
* N-Glycan biosynthesis; Mucin type O-glycan biosynthesis
